Organism: Astatotilapia calliptera. Proteins placed by automatic annotation (unreviewed entries).

Member: phosphatidate phosphatase (EC 3.1.3.4); diacylglycerol diphosphate phosphatase (EC 3.6.1.75); 2-lysophosphatidate phosphatase (EC 3.1.3.106). Genes: ENSACLG00000002425.2 (A0A3P8NFP6)
  a 1,2-diacyl-sn-glycero-3-phosphate + H2O = a 1,2-diacyl-sn-glycerol + phosphate [RHEA:27429]
  sphing-4-enine 1-phosphate + H2O = sphing-4-enine + phosphate [RHEA:27518]
  N-(octanoyl)-sphing-4-enine-1-phosphate + H2O = N-octanoylsphing-4-enine + phosphate [RHEA:62040]
  a monoacyl-sn-glycero-3-phosphate + H2O = a monoacylglycerol + phosphate [RHEA:46736]
  an N-acylsphing-4-enine 1-phosphate + H2O = an N-acylsphing-4-enine + phosphate [RHEA:33743]
  N-(9Z-octadecenoyl)-ethanolamine phosphate + H2O = N-(9Z-octadecenoyl) ethanolamine + phosphate [RHEA:62160]
  (9Z)-octadecenoyl-sn-glycero-3-phosphate + H2O = (9Z-octadecenoyl)-glycerol + phosphate [RHEA:50884]
  1,2-di-(9Z-octadecenoyl)-sn-glycero-3-phosphate + H2O = 1,2-di-(9Z-octadecenoyl)-sn-glycerol + phosphate [RHEA:43244]
  1,2-dihexadecanoyl-sn-glycero-3-phosphate + H2O = 1,2-dihexadecanoyl-sn-glycerol + phosphate [RHEA:43236]
  1-(9Z-octadecenoyl)-sn-glycero-3-phosphate + H2O = 1-(9Z-octadecenoyl)-sn-glycerol + phosphate [RHEA:39835]
  a 1,2-diacyl-sn-glycerol 3-diphosphate + H2O = a 1,2-diacyl-sn-glycero-3-phosphate + phosphate + H(+) [RHEA:27449]
  a 1-acyl-sn-glycero-3-phosphate + H2O = a 1-acyl-sn-glycerol + phosphate [RHEA:33155]
  1-hexadecanoyl-2-(9Z-octadecenoyl)-sn-glycero-3-phosphate + H2O = 1-hexadecanoyl-2-(9Z-octadecenoyl)-sn-glycerol + phosphate [RHEA:41255]
Member: phosphatidate phosphatase (EC 3.1.3.4); diacylglycerol diphosphate phosphatase (EC 3.6.1.75); 2-lysophosphatidate phosphatase (EC 3.1.3.106). Genes: ENSACLG00000002425.2 (A0A3P8NFU6), ENSACLG00000013479.2 (A0A3P8PRZ1)
  a 1,2-diacyl-sn-glycero-3-phosphate + H2O = a 1,2-diacyl-sn-glycerol + phosphate [RHEA:27429]
  sphing-4-enine 1-phosphate + H2O = sphing-4-enine + phosphate [RHEA:27518]
  N-(9Z-octadecenoyl)-ethanolamine phosphate + H2O = N-(9Z-octadecenoyl) ethanolamine + phosphate [RHEA:62160]
  (9Z)-octadecenoyl-sn-glycero-3-phosphate + H2O = (9Z-octadecenoyl)-glycerol + phosphate [RHEA:50884]
  an N-acylsphing-4-enine 1-phosphate + H2O = an N-acylsphing-4-enine + phosphate [RHEA:33743]
  N-(octanoyl)-sphing-4-enine-1-phosphate + H2O = N-octanoylsphing-4-enine + phosphate [RHEA:62040]
  a monoacyl-sn-glycero-3-phosphate + H2O = a monoacylglycerol + phosphate [RHEA:46736]
  1,2-dihexadecanoyl-sn-glycero-3-phosphate + H2O = 1,2-dihexadecanoyl-sn-glycerol + phosphate [RHEA:43236]
  1,2-di-(9Z-octadecenoyl)-sn-glycero-3-phosphate + H2O = 1,2-di-(9Z-octadecenoyl)-sn-glycerol + phosphate [RHEA:43244]
  1-(9Z-octadecenoyl)-sn-glycero-3-phosphate + H2O = 1-(9Z-octadecenoyl)-sn-glycerol + phosphate [RHEA:39835]
  a 1,2-diacyl-sn-glycerol 3-diphosphate + H2O = a 1,2-diacyl-sn-glycero-3-phosphate + phosphate + H(+) [RHEA:27449]
  1-hexadecanoyl-2-(9Z-octadecenoyl)-sn-glycero-3-phosphate + H2O = 1-hexadecanoyl-2-(9Z-octadecenoyl)-sn-glycerol + phosphate [RHEA:41255]
  a 1-acyl-sn-glycero-3-phosphate + H2O = a 1-acyl-sn-glycerol + phosphate [RHEA:33155]
Other members. Genes: PLPP5 (A0A3P8PIC3), ENSACLG00000014074.2 (A0A3P8PUV4), LPCAT1 (A0A3P8Q4A8), LPCAT2 (A0A3P8Q4N9), PLPP4 (A0A3P8QSS8), LPCAT4 (A0A3P8QXX7)

Pathway: phospholipid metabolism (lipid metabolism) in Astatotilapia calliptera.
